Organism: Anaerotruncus massiliensis (ex Liu et al. 2021). Proteins placed by automatic annotation (unreviewed entries).

Member: UDP-glucose--hexose-1-phosphate uridylyltransferase (EC 2.7.7.12). Genes: galT (D4A47_08325, A0A498CM06)
  alpha-D-galactose 1-phosphate + UDP-alpha-D-glucose = alpha-D-glucose 1-phosphate + UDP-alpha-D-galactose [RHEA:13989]
Member: UDP-glucose 4-epimerase (EC 5.1.3.2). Genes: galE (D4A47_13385, A0A498CKZ8)
  UDP-alpha-D-glucose = UDP-alpha-D-galactose [RHEA:22168]

Pathway: galactose metabolism (carbohydrate metabolism) in Anaerotruncus massiliensis (ex Liu et al. 2021).
